# Integrated stress response (ISR) signaling pathway - Idiomarina piscisalsi
KEGG pathway ipi04156
Organism: Idiomarina piscisalsi (Prokaryotes > Bacteria > other Gammaproteobacteria > Idiomarina)
The steps and any description are KEGG's general ones. This genome's genes are matched to them by orthology.
Class: Cellular Processes > Cell growth and death

## Genes
- CEW91_03880: molecular chaperone HtpG [K04079]
- CEW91_02230: tRNA-Met [K14230]
- CEW91_06385: tRNA-Met [K14230]
- CEW91_08035: tRNA-Met [K14230]
- CEW91_08220: tRNA-Met [K14230]
- CEW91_08305: molecular chaperone DnaK [K04043]
- groL (CEW91_01705): chaperonin GroEL [K04077; EC 5.6.1.7]
- CEW91_02305: gamma-glutamylcyclotransferase [K07232; EC 4.3.2.7]
